Teichoic acid biosynthesis - Gemmatirosa kalamazoonensis
KEGG pathway gba00552
Organism: Gemmatirosa kalamazoonensis (Prokaryotes > Bacteria > Gemmatimonadota > Gemmatirosa)
Genes are placed on KEGG's reference pathway by orthology. The organism may not use every step.
Class: Metabolism > Glycan biosynthesis and metabolism

Teichoic acids (TAs) are a class of cell surface glycopolymers found in the cell wall of Gram-positive bacteria. They are anionic polymers consisting of glycerol phosphate (GroP) or ribitol phosphate (RboP) repeat units linked by phosphodiester bonds. There are two types of teichoic acids: wall teichoic acid (WTA), which is attached to peptidoglycan by a disaccharide linkage unit, and lipoteichoic acid (LTA), which is attached to the plasma membrane by the Glc-DAG anchor. The repat units of both WTA and LTA may further be modified by glycosyl residues and/or D-alanine esters, generating structural variations.

Reactions
  di-trans,poly-cis-Undecaprenyl diphosphate => di-trans,poly-cis-Undecaprenyl phosphate. di-trans,poly-cis-Undecaprenyl diphosphate + H2O <=> di-trans,poly-cis-Undecaprenyl phosphate + Orthophosphate (R05627, EC 3.6.1.27). Catalysed by undecaprenyl-diphosphatase: J421_3158.
